# Hormone signaling - Numida meleagris (helmeted guineafowl)
KEGG pathway nmel04081
Organism: Numida meleagris (helmeted guineafowl) (Eukaryotes > Animals > Birds > Galliformes)
Projected from a reference pathway through KEGG orthologs, so not all of it need apply to this organism.
Class: Environmental Information Processing > Signaling molecules and interaction

## Interactions and regulation (reference wiring, genes placed by orthology)
- Key: -> activation, -| inhibition, => induced expression, =| repressed expression, --- binding, -+- dissociation, ..> indirect effect, -/- lost interaction, ... state change.
- TRH -> TRHR/110408355 [TRHR]
- TRHR/110408355 [TRHR] -> GNB1 group (GNB1, GNB3, GNB4, GNB5, GNG2, GNG4, GNG5, GNG7, GNG10, GNG12, GNG13, GNGT2, 110389577 [GNAQ], 110388935 [GNA11], 110395035 [GNG11])
- GNB1 group -> PLCB4/PLCB1/PLCB2
- 110408581 [NPPA] -> NPR3
- NPR3 -> GNAI3 group (GNAI3, GNAI1, GNAI2, GNAO1, GNB1, GNB3, GNB4, GNB5, GNG2, GNG4, GNG5, GNG7, GNG10, GNG12, GNG13, GNGT2, 110395035 [GNG11])
- GNAI3 group -| ADCY1 group (ADCY1, ADCY2, ADCY3, ADCY5, ADCY7, ADCY8, ADCY9)
- ADCY1 group -> 3',5'-Cyclic AMP
- 3',5'-Cyclic AMP -> PRKACB
- Urodilatin -> NPR3
- SST -> SSTR1 group (SSTR1, SSTR2, SSTR3, SSTR4, SSTR5)
- SSTR1 group -> GNAI3 group
- GNRH1 -> 110391843 [GNRHR]/110403519 [GNRHR]/110403829 [GNRHR]
- 110391843 [GNRHR]/110403519 [GNRHR]/110403829 [GNRHR] -> GNB1 group; GNAS group (GNAS, GNB1, GNB3, GNB4, GNB5, GNG2, GNG4, GNG5, GNG7, GNG10, GNG12, GNG13, GNGT2, 110395035 [GNG11])
- GNAS group -> ADCY1 group
- CRH/UCN3 -> CRHR1/CRHR2
- CRHR1/CRHR2 -> GNB1 group; GNAI3 group; GNAS group
- GHRHR -> GNAS group
- NPPC -> NPR2/110390071 [NPR2]; NPR3
- NPR2/110390071 [NPR2] -> 3',5'-Cyclic GMP
- 3',5'-Cyclic GMP -> PRKG1/PRKG2/110396408 [PRKG2]
- L-Noradrenaline/L-Adrenaline -> ADRA1A/ADRA1B/ADRA1D; ADRA2A group (ADRA2A, ADRA2B, ADRA2C, 110405283 [ADRA2C]); ADRB1/ADRB2/ADRB3
- ADRB1/ADRB2/ADRB3 -> GNAS group; GNAI3 group
- ADRA2A group -> GNAI3 group
- ADRA1A/ADRA1B/ADRA1D -> GNB1 group
- HCRT -> HCRTR2
- HCRTR2 -> GNB1 group; GNAS group
- PRLH/110394808 [PRH] -> PRLHR/110387056 [PRLHR]/110401688 [PRLHR]
- PRLHR/110387056 [PRLHR]/110401688 [PRLHR] -> GNB1 group; GNAI3 group
- AGT -> AGTR1; AGTR2
- AGTR2 -> GNAI3 group
- GNAI3 group -> NOS1
- AGTR1 -> GNB1 group
- Dopamine -> DRD1/DRD5/110400203 [DRD5]; DRD2/DRD3/DRD4; the complex of DRD1 + DRD2
- DRD2/DRD3/DRD4 -> GNAI3 group
- DRD1/DRD5/110400203 [DRD5] -> GNAS group
- DRD1 -> GNB1 group
- DRD1 --- DRD2
- PMCH -> 110407422 [MCHR1]
- 110407422 [MCHR1] -> GNB1 group; GNAI3 group
- 110397758 [OXT] -> OXTR
- OXTR -> GNB1 group
- 110397757 [AVP] -> AVPR1A/AVPR1B; 110392818 [AVPR2]
- 110392818 [AVPR2] -> GNB1 group
- AVPR1A/AVPR1B -> GNAS group
- IGF1/IGF2 -> IGF1R
- IGF1R -> IRS1 group (IRS1, IRS4, IRS2, 110391172 [IRS2])
- IRS1 group -> PIK3CB group (PIK3CB, PIK3CA, PIK3CD, PIK3R2, PIK3R1, PIK3R3)
- INS -> INSR
- INSR -> IRS1 group
- GCG/110389150 [GCG] -> GCGR/110405728 [GCGR]
- GCGR/110405728 [GCGR] -> GNAS group; GNB1 group
- PENK/PDYN/PNOC -> OPRD1 group (OPRD1, OPRK1, OPRM1, OPRL1)
- OPRD1 group -> GNB1 group; GNAI3 group
- TSHB/CGA -> TSHR
- TSHR -> GNAS group; GNB1 group
- 110388393 [GH] -> GHR
- GHR -> JAK2
- JAK2 -> STAT5B
- beta-Endorphin -> OPRD1 group
- IAPP -> CALCR group (CALCR, RAMP1, RAMP2, RAMP3)
- CALCR group -> GNAS group
- GHSR -> GNAS group; GNB1 group
- FSHB/CGA -> FSHR
- FSHR -> GNAS group
- 3',5'-Cyclic AMP -> RAPGEF3/RAPGEF4
- CGA -> LHCGR
- LHCGR -> GNAS group; GNB1 group
- alpha-Melanotropin/beta-Melanotropin/gamma-Melanotropin -> MC2R group (MC2R, MC3R, MC4R, MC5R)
- MC2R group -> GNAS group; GNAI3 group; GNB1 group
- Corticotropin -> MC2R group
- 110388643 [GAST] -> CCKBR
- CCKBR -> GNB1 group; GNA12 group (GNA12, GNA13, GNB1, GNB3, GNB4, GNB5, GNG2, GNG4, GNG5, GNG7, GNG10, GNG12, GNG13, GNGT2, 110395035 [GNG11])
- GNA12 group -> RHOA
- GUCA2A -> GUCY2C
- GUCY2C -> 3',5'-Cyclic GMP
- CCK -> CCKAR/CCKBR
- CCKAR/CCKBR -> GNB1 group; GNA12 group
- PRL/110392634 [PRL] -> PRLR
- PRLR -> JAK2
- JAK2 -> STAT3/STAT5B
- Triiodothyronine -> THRA/THRB
- VIP -> VIPR2 group (VIPR2, 110388438 [VIPR1], 110394039 [VIPR1], 110394472 [VIPR1])
- VIPR2 group -> GNAS group; GNAI3 group; GNB1 group
- Glucagon-like peptide 1 -> GLP1R
- GLP1R -> GNAS group; GNB1 group
- CALCA -> CALCR
- CALCR -> GNAS group; GNAI3 group; GNB1 group
- Triiodothyronine -> ITGAV/ITGB3
- ITGAV/ITGB3 -> PLCB4/PLCB1/PLCB2; SRC
- Thyroxine -> ITGAV/ITGB3
- Calcitonin gene-related peptide 1/Calcitonin gene-related peptide 2 -> CALCR
- MLN -> MLNR
- AMH -> AMHR2
- AMHR2 -> SMAD1/SMAD5/SMAD9
- AMHR2 --- ACVR1/BMPR1A/BMPR1B
- SMAD1/SMAD5/SMAD9 -> 110387828 [SMAD4]/110391990 [SMAD4]
- Estradiol-17beta -> ESR1/ESR2; GPER1
- GPER1 -> GNAS group
- ESR1/ESR2 -> SRC
- SRC -> PIK3CB group
- PTH -> PTH1R/110388477 [PTH1R]
- PTH1R/110388477 [PTH1R] -> GNB1 group; GNAS group
- PTHLH -> PTH1R/110388477 [PTH1R]
- ADIPOQ -> ADIPOR1/ADIPOR2
- ADIPOR1/ADIPOR2 -> APPL1
- APPL1 -> STK11
- THPO -> MPL
- MPL -> JAK2
- LEPR -> JAK2

## Genes
- TRH (110405028): thyrotropin releasing hormone [K05253]
- TRHR (110394371): thyrotropin-releasing hormone receptor [K04282]
- 110408355: thyrotropin-releasing hormone receptor-like [K04282]
- 110389577: guanine nucleotide-binding protein G(q) subunit alpha [K04634]
- 110388935: guanine nucleotide-binding protein subunit alpha-11-like isoform X1 [K04635]
- GNB1 (110408654): guanine nucleotide-binding protein G(I)/G(S)/G(T) subunit beta-1 [K04536]
- GNB3 (110398388): guanine nucleotide-binding protein G(I)/G(S)/G(T) subunit beta-3 isoform X1 [K07825]
- GNB4 (110399104): guanine nucleotide-binding protein subunit beta-4 [K04538]
- GNB5 (110403596): guanine nucleotide-binding protein subunit beta-5 [K04539]
- GNG2 (110401000): guanine nucleotide-binding protein G(I)/G(S)/G(O) subunit gamma-2 [K07826]
- GNG4 (110396440): guanine nucleotide-binding protein G(I)/G(S)/G(O) subunit gamma-4 isoform X1 [K04541]
- GNG5 (110402333): guanine nucleotide-binding protein G(I)/G(S)/G(O) subunit gamma-5 [K04542]
- GNG7 (110388740): guanine nucleotide-binding protein G(I)/G(S)/G(O) subunit gamma-7 [K04543]
- GNG10 (110389364): guanine nucleotide-binding protein G(I)/G(S)/G(O) subunit gamma-10 [K04545]
- 110395035: guanine nucleotide-binding protein G(I)/G(S)/G(O) subunit gamma-11 [K04546]
- GNG12 (110402591): guanine nucleotide-binding protein G(I)/G(S)/G(O) subunit gamma-12 [K04347]
- GNG13 (110406099): guanine nucleotide-binding protein G(I)/G(S)/G(O) subunit gamma-13 [K04547]
- GNGT2 (110388630): guanine nucleotide-binding protein G(I)/G(S)/G(O) subunit gamma-T2 [K04549]
- PLCB4 (110395536): 1-phosphatidylinositol 4,5-bisphosphate phosphodiesterase beta-4 isoform X1 [K05858; EC 3.1.4.11]
- PLCB1 (110396662): 1-phosphatidylinositol 4,5-bisphosphate phosphodiesterase beta-1 isoform X1 [K05858; EC 3.1.4.11]
- PLCB2 (110401183): 1-phosphatidylinositol 4,5-bisphosphate phosphodiesterase beta-2 isoform X1 [K05858; EC 3.1.4.11]
- GHRHR (110394205): growth hormone-releasing hormone receptor [K04584]
- GNAS (110408305): guanine nucleotide-binding protein G(s) subunit alpha isoform X1 [K04632]
- ADCY1 (110390836): adenylate cyclase type 1 [K08041; EC 4.6.1.1]
- ADCY2 (110394300): adenylate cyclase type 2 [K08042; EC 4.6.1.1]
- ADCY3 (110395965): adenylate cyclase type 3 isoform X1 [K08043; EC 4.6.1.1]
- ADCY5 (110399200): adenylate cyclase type 5 isoform X1 [K08045; EC 4.6.1.1]
- ADCY7 (110404374): adenylate cyclase type 7 isoform X1 [K08047; EC 4.6.1.1]
- ADCY8 (110394336): adenylate cyclase type 8 isoform X1 [K08048; EC 4.6.1.1]
- ADCY9 (110405807): adenylate cyclase type 9 isoform X1 [K08049; EC 4.6.1.1]
- PRKACB (110402971): cAMP-dependent protein kinase catalytic subunit beta isoform X1 [K04345; EC 2.7.11.11]
- SST (110399078): somatostatin [K05237]
- SSTR1 (110401866): somatostatin receptor type 1 [K04217]
- SSTR2 (110407319): somatostatin receptor type 2 [K04218]
- SSTR3 (110393178): somatostatin receptor type 3 [K04219]
- SSTR4 (110396125): somatostatin receptor type 4 [K04220]
- SSTR5 (110406104): somatostatin receptor type 5 [K04221]
- GNAI3 (110388080): guanine nucleotide-binding protein G(k) subunit alpha isoform X1 [K04630]
- GNAI1 (110392326): guanine nucleotide-binding protein G(i) subunit alpha-1 isoform X1 [K04630]
- GNAI2 (110404852): guanine nucleotide-binding protein G(i) subunit alpha-2 [K04630]
- GNAO1 (110404455): guanine nucleotide-binding protein G(o) subunit alpha isoform X1 [K04534]
- GNRH1 (110387236): progonadoliberin-1 [K05252]
- 110391843: gonadotropin-releasing hormone II receptor-like [K04280]
- 110403519: gonadotropin-releasing hormone II receptor-like isoform X1 [K04280]
- 110403829: putative gonadotropin-releasing hormone II receptor [K04280]
- CRH (110395126): corticoliberin [K05256]
- UCN3 (110396088): urocortin-3 [K05257]
- CRHR1 (110388633): corticotropin-releasing factor receptor 1 isoform X1 [K04578]
- CRHR2 (110394530): corticotropin-releasing factor receptor 2 isoform X1 [K04579]
- 110394808: LOW QUALITY PROTEIN: prolactin-releasing peptide-like [K05269]
- PRLH (110399876): prolactin-releasing peptide isoform X1 [K05269]
- 110387056: prolactin-releasing peptide receptor-like [K04314]
- PRLHR (110400123): prolactin-releasing peptide receptor [K04314]
- 110401688: prolactin-releasing peptide receptor-like [K04314]
- HCRT (110388533): orexin [K05246]
- HCRTR2 (110397204): orexin receptor type 2 [K04239]
- PMCH (110393966): pro-MCH isoform X1 [K05229]
- 110407422: LOW QUALITY PROTEIN: melanin-concentrating hormone receptor 1-like [K04320]
- 110397758: neurophysin 1-like [K05243]
- OXTR (110405000): oxytocin receptor [K04229]
- 110397757: vasotocin-neurophysin VT [K05242]
- AVPR1A (110392666): vasopressin V1a receptor [K04226]
- AVPR1B (110388318): vasopressin V1b receptor [K04227]
- 110392818: arg8-vasotocin receptor-like [K04228]
- POMC (110396265): pro-opiomelanocortin [K05228]
- PENK (110394611): proenkephalin-A [K18832]
- PDYN (110408397): proenkephalin-B [K15840]
- PNOC (110396917): prepronociceptin [K25696]
- OPRD1 (110387468): delta-type opioid receptor isoform X1 [K04213]
- OPRK1 (110394130): kappa-type opioid receptor [K04214]
- OPRM1 (110395251): mu-type opioid receptor isoform X1 [K04215]
- OPRL1 (110408360): nociceptin receptor [K04216]
- TSHB (110388251): thyrotropin subunit beta [K05251]
- CGA (110395287): glycoprotein hormones alpha chain isoform X1 [K08522]
- TSHR (110401706): thyrotropin receptor [K04249]
- 110388393: somatotropin [K05438]
- GHR (110389657): growth hormone receptor [K05080]
- JAK2 (110389515): tyrosine-protein kinase JAK2 isoform X1 [K04447; EC 2.7.10.2]
- STAT5B (110388528): signal transducer and activator of transcription 5B isoform X1 [K11224]
- FSHB (110401638): follitropin subunit beta [K05250]
- FSHR (110395895): follicle-stimulating hormone receptor isoform X1 [K04247]
- RAPGEF3 (110389221): rap guanine nucleotide exchange factor 3 isoform X1 [K08014]
- RAPGEF4 (110399900): rap guanine nucleotide exchange factor 4 isoform X1 [K04351]
- LHCGR (110396821): lutropin-choriogonadotropic hormone receptor [K04248]
- MC2R (110394758): adrenocorticotropic hormone receptor [K04200]
- MC3R (110408357): melanocortin receptor 3 [K04201]
- MC4R (110394189): melanocortin receptor 4 [K04202]
- MC5R (110394345): melanocortin receptor 5 isoform X1 [K04203]
- 110392634: prolactin-like [K05439]
- PRL (110394973): prolactin isoform X1 [K05439]
- PRLR (110389271): prolactin receptor isoform X1 [K05081]
- STAT3 (110388615): signal transducer and activator of transcription 3 isoform X1 [K04692]
- SLC16A2 (110403341): monocarboxylate transporter 8 [K08231]
- SLC16A10 (110396312): monocarboxylate transporter 10 [K08187]
- 110396000: solute carrier organic anion transporter family member 1C1-like [K08747]
- 110396006: solute carrier organic anion transporter family member 1C1-like isoform X1 [K08747]
- THRA (110388679): thyroid hormone receptor alpha isoform X1 [K05547]
- THRB (110393670): thyroid hormone receptor beta isoform X1 [K08362]
- DIO1 (110402385): type I iodothyronine deiodinase isoform X1 [K01562; EC 1.21.99.4]
- DIO2 (110401421): type II iodothyronine deiodinase isoform X1 [K17904; EC 1.21.99.4]
- ITGAV (110400462): integrin alpha-V [K06487]
- ITGB3 (110388544): integrin beta-3 isoform X1 [K06493]
- SRC (110408003): proto-oncogene tyrosine-protein kinase Src [K05704; EC 2.7.10.2]
- CALCA (110401885): calcitonin isoform X1 [K12332]
- CALCR (110394948): calcitonin receptor [K04576]
- PTH (110402019): parathyroid hormone [K05261]
- PTHLH (110390648): parathyroid hormone-related protein isoform X1 [K22608]
- 110388477: parathyroid hormone/parathyroid hormone-related peptide receptor-like [K04585]
- PTH1R (110393982): parathyroid hormone/parathyroid hormone-related peptide receptor [K04585]
- 110408581: natriuretic peptides B-like [K12334]
- 110408582: natriuretic peptides
- NPPC (110397982): C-type natriuretic peptide [K12336]
- NPR2 (110389689): atrial natriuretic peptide receptor 2 [K12324; EC 4.6.1.2]
- 110390071: atrial natriuretic peptide receptor 1-like [K12324; EC 4.6.1.2]
- NPR3 (110389658): atrial natriuretic peptide receptor 3 isoform X1 [K12325]
- PRKG1 (110390491): cGMP-dependent protein kinase 1 isoform X1 [K07376; EC 2.7.11.12]
- 110396408: cGMP-dependent protein kinase 2-like [K19477; EC 2.7.11.12]
- PRKG2 (110397428): cGMP-dependent protein kinase 2 isoform X1 [K19477; EC 2.7.11.12]
- ADRA1A (110387180): alpha-1A adrenergic receptor [K04135]
- ADRA1B (110405475): alpha-1B adrenergic receptor [K04136]
- ADRA1D (110398889): alpha-1D adrenergic receptor [K04137]
- ADRA2A (110400027): alpha-2A adrenergic receptor [K04138]
- ADRA2B (110387105): alpha-2B adrenergic receptor [K04139]
- ADRA2C (110398809): alpha-2C adrenergic receptor [K04140]
- 110405283: alpha-2Db adrenergic receptor-like [K04140]
- ADRB1 (110400444): beta-1 adrenergic receptor [K04141]
- ADRB2 (110405300): beta-2 adrenergic receptor [K04142]
- ADRB3 (110387052): beta-3 adrenergic receptor [K04143]
- DRD1 (110405443): D(1A) dopamine receptor [K04144]
- DRD2 (110387768): D(2) dopamine receptor [K04145]
- DRD3 (110399597): D(3) dopamine receptor [K04146]
- DRD4 (110401919): D(4) dopamine receptor [K04147]
- DRD5 (110398506): D(1B) dopamine receptor [K05840]
- 110400203: D(1)-like dopamine receptor [K05840]
- AGT (110395920): angiotensinogen [K09821]
- AGTR1 (110398297): type-1 angiotensin II receptor [K04166]
- AGTR2 (110403344): type-2 angiotensin II receptor [K04167]
- NOS1 (110406170): nitric oxide synthase, brain isoform X1 [K13240; EC 1.14.13.39]
- SLC40A1 (110399884): solute carrier family 40 member 1 [K14685]
- HEPHL1 (110390531): hephaestin-like protein 1 isoform X1 [K14735; EC 1.16.3.1]
- HEPH (110403073): hephaestin isoform X1 [K14735; EC 1.16.3.1]
- IGF1 (110393921): insulin-like growth factor I isoform X1 [K05459]
- IGF2 (110400777): insulin-like growth factor II isoform X1 [K13769]
- IGF1R (110403525): insulin-like growth factor 1 receptor isoform X1 [K05087; EC 2.7.10.1]
- IRS1 (110397421): insulin receptor substrate 1 [K16172]
- 110391172: insulin receptor substrate 2-like [K07187]
- IRS4 (110403269): insulin receptor substrate 4 [K07187]
- IRS2 (110407441): insulin receptor substrate 2 [K07187]
- PIK3CB (110397252): phosphatidylinositol 4,5-bisphosphate 3-kinase catalytic subunit beta isoform [K00922; EC 2.7.1.153]
- PIK3CA (110398160): phosphatidylinositol 4,5-bisphosphate 3-kinase catalytic subunit alpha isoform [K00922; EC 2.7.1.153]
- PIK3CD (110408755): phosphatidylinositol 4,5-bisphosphate 3-kinase catalytic subunit delta isoform [K00922; EC 2.7.1.153]
- PIK3R2 (110388756): phosphatidylinositol 3-kinase regulatory subunit beta [K02649]
- PIK3R1 (110389564): phosphatidylinositol 3-kinase regulatory subunit alpha isoform X1 [K02649]
- PIK3R3 (110402756): phosphatidylinositol 3-kinase regulatory subunit gamma [K02649]
- INS (110400779): insulin [K04526]
- INSR (110389023): insulin receptor [K04527; EC 2.7.10.1]
- 110389150: glucagon-like [K05259]
- GCG (110400485): glucagon [K05259]
- 110405728: glucagon receptor-like [K04583]
- GCGR (110407515): glucagon receptor [K04583]
- IAPP (110396044): islet amyloid polypeptide [K08039]
- RAMP1 (110400128): receptor activity-modifying protein 1 isoform X1 [K08447]
- RAMP2 (110388517): receptor activity-modifying protein 2 isoform X1 [K08448]
- RAMP3 (110390786): receptor activity-modifying protein 3 isoform X1 [K08449]
- GHSR (110398961): growth hormone secretagogue receptor type 1 isoform X1 [K04284]
- 110388643: gastrin/cholecystokinin-like peptide [K13768]
- CCKBR (110394966): gastrin/cholecystokinin type [K04195]
- GNA12 (110405782): guanine nucleotide-binding protein subunit alpha-12 [K04346]
- GNA13 (110407202): guanine nucleotide-binding protein subunit alpha-13 [K04639]
- RHOA (110404968): transforming protein RhoA [K04513]
- CCK (110394884): cholecystokinin [K05226]
- CCKAR (110399075): cholecystokinin receptor type [K04194]
- GUCA2A (110387005): guanylin [K25556]
- GUCY2C (110392293): heat-stable enterotoxin receptor [K12320; EC 4.6.1.2]
- GIP (110388485): gastric inhibitory polypeptide isoform X1 [K05258]
- GLP1R (110396148): glucagon-like peptide 1 receptor [K04581]
- VIP (110390774): VIP peptides isoform X1 [K05264]
- 110388438: vasoactive intestinal polypeptide receptor 1-like [K04589]
- 110394039: vasoactive intestinal polypeptide receptor isoform X1 [K04589]
- 110394472: vasoactive intestinal polypeptide receptor 1-like [K04589]
- VIPR2 (110394219): vasoactive intestinal polypeptide receptor 2 [K04590]
- MLN (110388199): promotilin isoform X1 [K05265]
- MLNR (110387772): motilin receptor [K05266]
- AMH (110388997): muellerian-inhibiting factor [K04665]
- AMHR2 (110390880): anti-Muellerian hormone type-2 receptor [K04672; EC 2.7.11.30]
- ACVR1 (110399301): activin receptor type-1 isoform X1 [K04675; EC 2.7.11.30]
- BMPR1A (110400060): bone morphogenetic protein receptor type-1A [K04673; EC 2.7.11.30]
- BMPR1B (110398680): bone morphogenetic protein receptor type-1B [K13578; EC 2.7.11.30]
- SMAD1 (110398083): mothers against decapentaplegic homolog 1 [K04676]
- SMAD5 (110405212): mothers against decapentaplegic homolog 5 [K16790]
- SMAD9 (110388401): mothers against decapentaplegic homolog 9 isoform X1 [K16791]
- 110387828: mothers against decapentaplegic homolog 4-like [K04501]
- 110391990: mothers against decapentaplegic homolog 4-like [K04501]
- ESR1 (110390765): LOW QUALITY PROTEIN: estrogen receptor [K08550]
- ESR2 (110402127): estrogen receptor beta [K08551]
- GPER1 (110406126): G-protein coupled estrogen receptor 1 [K04246]
- ADIPOQ (110398374): adiponectin [K07296]
- ADIPOR1 (110388167): adiponectin receptor protein 1 [K07297]
- ADIPOR2 (110395418): adiponectin receptor protein 2 [K07297]
- APPL1 (110404658): DCC-interacting protein 13-alpha [K08733]
- STK11 (110388823): serine/threonine-protein kinase STK11 isoform X1 [K07298; EC 2.7.11.1]
- LEPR (110402409): leptin receptor isoform X1 [K05062]
- THPO (110397883): thrombopoietin isoform X1 [K06854]
- MPL (110402572): thrombopoietin receptor isoform X1 [K05082]
